# Protein modification > peptide maturation > plastid > AraSP plastidial inner envelope protease

Organism: Cyanidioschyzon merolae
Source: MapMan bin assignment (Mercator4 X4, Ensembl Plants 39)

Genes assigned to this bin (1):
- CYME_CMR030C (probable membrane-associated zinc metalloprotease)

Identifier: 18.14.3.2
Parent bin: Protein modification > peptide maturation > plastid
